One subsystem of EMBL GEMs Pseudomonas saudiphocaensis 20 BN, a genome-scale metabolic model of Pseudomonas saudiphocaensis 20 BN: 20 reactions and 18 genes.
The model file names no subsystems; reactions are grouped by the subsystem or pathway that their identifiers have in BiGG, VMH, KEGG or MetaCyc, so a group may be only a fragment of its pathway.

1. 3-hydroxyisobutyryl-CoA hydrolase, EC 3.1.2.4
   H2O + (S)-3-Hydroxyisobutyryl-CoA → CoA + H+ + 3-Hydroxy-2-methylpropanoate  (cytosol)

2. 3-hydroxyisobutyrate dehydrogenase, EC 1.1.1.35
   NAD+ + 3-Hydroxy-2-methylpropanoate → H+ + NADH + (S)-Methylmalonate semialdehyde  (cytosol)
   Genes: WP_037022121.1 or WP_037023276.1

3. Acetolactate synthase, EC 2.2.1.6
   H+ + 2 Pyruvate → (S)-2-Acetolactate + CO2  (cytosol)
   Genes: WP_037026061.1 and WP_037026062.1

4. Ketol-acid reductoisomerase (2,3-dihydroxy-3-methylbutanoate), EC 1.1.1.86
   (R)-2,3-Dihydroxy-3-methylbutanoate + NADP+ ⇌ (S)-2-Acetolactate + H+ + NADPH  (cytosol)
   Genes: WP_037026064.1

5. Acyl CoA dehydrogenase  isobutyryl CoA, EC 1.3.99.2
   O2 + 2 Isobutyryl-CoA → 2 H2O + 2 2-Methylprop-2-enoyl-CoA  (cytosol)
   Genes: WP_037021792.1 or WP_037026300.1

6. Dihydroxy-acid dehydratase (2,3-dihydroxy-3-methylbutanoate), EC 4.2.1.9
   (R)-2,3-Dihydroxy-3-methylbutanoate → 3-Methyl-2-oxobutanoate + H2O  (cytosol)
   Genes: WP_037024157.1 or WP_037025945.1

7. 2-isopropylmalate synthase, EC 2.3.3.13
   3-Methyl-2-oxobutanoate + Acetyl-CoA + H2O → 3-Carboxy-3-hydroxy-4-methylpentanoate + CoA + H+  (cytosol)
   Genes: WP_037022534.1 or WP_037026165.1

8. 2-isopropylmalate hydratase, EC 4.2.1.33
   2-Isopropylmaleate + H2O ⇌ 3-Carboxy-3-hydroxy-4-methylpentanoate  (cytosol)
   Genes: WP_037022153.1 or (WP_037022935.1 and WP_037022936.1)

9. Valine dehydrogenase, EC 1.4.1.23, 1.4.1.9
   H2O + NAD+ + L-Valine ⇌ 3-Methyl-2-oxobutanoate + H+ + NADH + Ammonium  (cytosol)
   Genes: WP_037025928.1

10. Valine transaminase, EC 2.6.1.6
   2-Oxoglutarate + L-Valine ⇌ 3-Methyl-2-oxobutanoate + L-Glutamate  (cytosol)
   Genes: WP_037023961.1

11. Isoleucine transaminase, EC 2.6.1.42
   2-Oxoglutarate + L-Isoleucine ⇌ (S)-3-Methyl-2-oxopentanoate + L-Glutamate  (cytosol)
   Genes: WP_037023961.1

12. Leucine transaminase (irreversible), EC 2.6.1.67
   4-Methyl-2-oxopentanoate + L-Glutamate → 2-Oxoglutarate + L-Leucine  (cytosol)
   Genes: WP_037023961.1

13. L leucine dehydrogenase, EC 1.4.1.9
   H2O + L-Leucine + NAD+ ⇌ 4-Methyl-2-oxopentanoate + H+ + NADH + Ammonium  (cytosol)
   Genes: WP_037025928.1

14. 3-isopropylmalate dehydrogenase, EC 1.1.1.85
   3-Carboxy-2-hydroxy-4-methylpentanoate + NAD+ → 3-Carboxy-4-methyl-2-oxopentanoate + H+ + NADH  (cytosol)
   Genes: WP_037022934.1

15. 2-Oxo-4-methyl-3-carboxypentanoate decarboxylation, EC 1.1.1.85
   3-Carboxy-4-methyl-2-oxopentanoate + H+ → 4-Methyl-2-oxopentanoate + CO2  (cytosol)
   Genes: none (spontaneous)

16. 3-isopropylmalate dehydratase, EC 4.2.1.33
   3-Carboxy-2-hydroxy-4-methylpentanoate ⇌ 2-Isopropylmaleate + H2O  (cytosol)
   Genes: WP_037022153.1 or (WP_037022935.1 and WP_037022936.1)

17. L-threonine deaminase, EC 4.3.1.19
   L-Threonine → 2-Oxobutanoate + Ammonium  (cytosol)
   Genes: WP_037024620.1

18. 2-aceto-2-hydroxybutanoate synthase, EC 2.2.1.6
   2-Oxobutanoate + H+ + Pyruvate → (S)-2-Aceto-2-hydroxybutanoate + CO2  (cytosol)
   Genes: WP_037026061.1 and WP_037026062.1

19. Ketol-acid reductoisomerase (2-Acetolactate), EC 1.1.1.86
   (S)-2-Aceto-2-hydroxybutanoate + H+ + NADPH ⇌ (R)-2,3-Dihydroxy-3-methylpentanoate + NADP+  (cytosol)
   Genes: WP_037026064.1

20. Dihydroxy-acid dehydratase (2,3-dihydroxy-3-methylpentanoate), EC 4.2.1.9
   (R)-2,3-Dihydroxy-3-methylpentanoate → (S)-3-Methyl-2-oxopentanoate + H2O  (cytosol)
   Genes: WP_037024157.1 or WP_037025945.1

Subsystem: Valine, leucine, and isoleucine metabolism